Organism: Ostreococcus lucimarinus
Source: MapMan bin assignment (Mercator4 X4, Ensembl Plants 39)

Genes assigned to this bin (1):
- OSTLU_49215 (predicted protein)

MapMan bin: Lipid metabolism > phytosterols > campesterol synthesis > sterol delta7 reductase
Identifier: 5.5.1.6
Parent bin: Lipid metabolism > phytosterols > campesterol synthesis
